3-chlorobenzoate degradation III (via gentisate)

Organism: Ruegeria pomeroyi DSS-3
Source: RPOM246200Cyc 24.0 (computationally predicted pathway/genome database)

Steps:
1. 3-chlorobenzoate + H2O => H+ + 3-hydroxybenzoate + chloride (RXN-10448)
   no enzyme is linked to this step in the database
2. 3-hydroxybenzoate + dioxygen + NADH + H+ => gentisate + H2O + NAD+ (EC 1.14.13.24; 3-HYDROXYBENZOATE-6-MONOOXYGENASE-RXN)
   enzyme: 3-hydroxybenzoate 6-hydroxylase, encoded by SPO_RS18730

Genes (1): SPO_RS18730

Identifier: PWY-6228
Pathway class: 3-Chlorobenzoate Degradation
Evidence: computational
